Fatty acid biosynthesis in Phytophthora aleatoria

Class: Lipid metabolism. Proteins placed by automatic annotation (unreviewed entries).

Member: very-long-chain (3R)-3-hydroxyacyl-CoA dehydratase (EC 4.2.1.134). Genes: JG688_00007541 (A0A8J5M801)
  a very-long-chain (3R)-3-hydroxyacyl-CoA = a very-long-chain (2E)-enoyl-CoA + H2O [RHEA:45812]
